Fatty acid beta-oxidation in Dicentrarchus labrax

Class: Lipid metabolism. Proteins placed by automatic annotation (unreviewed entries).

Member: carnitine O-palmitoyltransferase (EC 2.3.1.21). Genes: cpt1ab (A0A8C4EAU7), LOC127373241 (A0A8C4EZ12), cpt1b (A0A8C4HKM5), ENSDLAG00005020330.2 (A0A8C4HTD4)
  (R)-carnitine + hexadecanoyl-CoA = O-hexadecanoyl-(R)-carnitine + CoA [RHEA:12661]
Member: carnitine O-palmitoyltransferase (EC 2.3.1.21); carnitine O-octanoyltransferase (EC 2.3.1.137). Genes: cpt2 (A0A8C4GJM7)
  (R)-carnitine + hexadecanoyl-CoA = O-hexadecanoyl-(R)-carnitine + CoA [RHEA:12661]
  octanoyl-CoA + (R)-carnitine = O-octanoyl-(R)-carnitine + CoA [RHEA:17177]
  4,8-dimethylnonanoyl-CoA + (R)-carnitine = O-4,8-dimethylnonanoyl-(R)-carnitine + CoA [RHEA:44860]
  (5Z)-tetradecenoyl-CoA + (R)-carnitine = O-(5Z)-tetradecenoyl-(R)-carnitine + CoA [RHEA:44852]
  (9Z)-tetradecenoyl-CoA + (R)-carnitine = O-(9Z)-tetradecenoyl-(R)-carnitine + CoA [RHEA:44848]
  tetradecanoyl-CoA + (R)-carnitine = O-tetradecanoyl-(R)-carnitine + CoA [RHEA:44832]
  eicosanoyl-CoA + (R)-carnitine = O-eicosanoyl-(R)-carnitine + CoA [RHEA:44844]
  (R)-carnitine + (9Z)-octadecenoyl-CoA = O-(9Z)-octadecenoyl-(R)-carnitine + CoA [RHEA:44856]
  dodecanoyl-CoA + (R)-carnitine = O-dodecanoyl-R-carnitine + CoA [RHEA:40279]
  decanoyl-CoA + (R)-carnitine = O-decanoyl-(R)-carnitine + CoA [RHEA:44828]
  (R)-carnitine + octadecanoyl-CoA = O-octadecanoyl-(R)-carnitine + CoA [RHEA:44840]
Member: carnitine O-palmitoyltransferase (EC 2.3.1.21). Genes: cpt1b (A0A8C4HCX4)
  (R)-carnitine + hexadecanoyl-CoA = O-hexadecanoyl-(R)-carnitine + CoA [RHEA:12661]
  4,8-dimethylnonanoyl-CoA + (R)-carnitine = O-4,8-dimethylnonanoyl-(R)-carnitine + CoA [RHEA:44860]
Member: enoyl-CoA hydratase (EC 4.2.1.17); long-chain-3-hydroxyacyl-CoA dehydrogenase (EC 1.1.1.211). Genes: ENSDLAG00005015355.2 (A0A8C4H9J1)
  a (3S)-3-hydroxyacyl-CoA = a (2E)-enoyl-CoA + H2O [RHEA:16105]
  a 4-saturated-(3S)-3-hydroxyacyl-CoA = a (3E)-enoyl-CoA + H2O [RHEA:20724]
  (3S)-hydroxyhexadecanoyl-CoA + NAD(+) = 3-oxohexadecanoyl-CoA + NADH + H(+) [RHEA:31159]
  (3S)-hydroxydecanoyl-CoA + NAD(+) = 3-oxodecanoyl-CoA + NADH + H(+) [RHEA:31187]
  (3S)-hydroxyoctanoyl-CoA + NAD(+) = 3-oxooctanoyl-CoA + NADH + H(+) [RHEA:31195]
  (3S)-hydroxyhexadecanoyl-CoA = (2E)-hexadecenoyl-CoA + H2O [RHEA:31163]
  (3S)-hydroxytetradecanoyl-CoA + NAD(+) = 3-oxotetradecanoyl-CoA + NADH + H(+) [RHEA:31167]
  (3S)-3-hydroxydodecanoyl-CoA = (2E)-dodecenoyl-CoA + H2O [RHEA:31075]
  (3S)-3-hydroxydodecanoyl-CoA + NAD(+) = 3-oxododecanoyl-CoA + NADH + H(+) [RHEA:31179]
  (3S)-hydroxyoctanoyl-CoA = (2E)-octenoyl-CoA + H2O [RHEA:31199]
  1'-[1,2-di-(9Z,12Z-octadecadienoyl)-sn-glycero-3-phospho]-3'-[1-(9Z,12Z-octadecadienoyl)-sn-glycero-3-phospho]-glycerol + (9Z,12Z)-octadecadienoyl-CoA = 1',3'-bis-[1,2-di-(9Z,12Z-octadecadienoyl)-sn-glycero-3-phospho]-glycerol + CoA [RHEA:43672]
  a long-chain (3S)-3-hydroxy fatty acyl-CoA + NAD(+) = a long-chain 3-oxo-fatty acyl-CoA + NADH + H(+) [RHEA:52656]
  1'-[1,2-di-(9Z,12Z-octadecadienoyl)-sn-glycero-3-phospho]-3'-[1-(9Z,12Z-octadecadienoyl)-sn-glycero-3-phospho]-glycerol + hexadecanoyl-CoA = 1'-[1,2-di-(9Z,12Z-octadecadienoyl)-sn-glycero-3-phospho]-3'-[1-(9Z,12Z-octadecadienoyl)-2-hexadecanoyl-sn-glycero-3-phospho]-glycerol + CoA [RHEA:43680]
  1'-[1,2-di-(9Z,12Z-octadecadienoyl)-sn-glycero-3-phospho]-3'-[1-(9Z,12Z-octadecadienoyl)-sn-glycero-3-phospho]-glycerol + (9Z)-octadecenoyl-CoA = 1'-[1,2-di-(9Z,12Z-octadecadienoyl)-sn-glycero-3-phospho]-3'-[1-(9Z,12Z-octadecadienoyl)-2-(9Z-octadecenoyl)-sn-glycero-3-phospho]-glycerol + CoA [RHEA:43676]
Member: enoyl-CoA hydratase (EC 4.2.1.17); long-chain-3-hydroxyacyl-CoA dehydrogenase (EC 1.1.1.211). Genes: ENSDLAG00005015355.2 (A0A8C4NQ97)
  a (3S)-3-hydroxyacyl-CoA = a (2E)-enoyl-CoA + H2O [RHEA:16105]
  a 4-saturated-(3S)-3-hydroxyacyl-CoA = a (3E)-enoyl-CoA + H2O [RHEA:20724]
  (3S)-hydroxyhexadecanoyl-CoA + NAD(+) = 3-oxohexadecanoyl-CoA + NADH + H(+) [RHEA:31159]
  (3S)-hydroxydecanoyl-CoA + NAD(+) = 3-oxodecanoyl-CoA + NADH + H(+) [RHEA:31187]
  (3S)-hydroxyoctanoyl-CoA + NAD(+) = 3-oxooctanoyl-CoA + NADH + H(+) [RHEA:31195]
  (3S)-hydroxyhexadecanoyl-CoA = (2E)-hexadecenoyl-CoA + H2O [RHEA:31163]
  (3S)-hydroxytetradecanoyl-CoA + NAD(+) = 3-oxotetradecanoyl-CoA + NADH + H(+) [RHEA:31167]
  (3S)-3-hydroxydodecanoyl-CoA + NAD(+) = 3-oxododecanoyl-CoA + NADH + H(+) [RHEA:31179]
  (3S)-3-hydroxydodecanoyl-CoA = (2E)-dodecenoyl-CoA + H2O [RHEA:31075]
  (3S)-hydroxyoctanoyl-CoA = (2E)-octenoyl-CoA + H2O [RHEA:31199]
  a long-chain (3S)-3-hydroxy fatty acyl-CoA + NAD(+) = a long-chain 3-oxo-fatty acyl-CoA + NADH + H(+) [RHEA:52656]
  1'-[1,2-di-(9Z,12Z-octadecadienoyl)-sn-glycero-3-phospho]-3'-[1-(9Z,12Z-octadecadienoyl)-sn-glycero-3-phospho]-glycerol + (9Z)-octadecenoyl-CoA = 1'-[1,2-di-(9Z,12Z-octadecadienoyl)-sn-glycero-3-phospho]-3'-[1-(9Z,12Z-octadecadienoyl)-2-(9Z-octadecenoyl)-sn-glycero-3-phospho]-glycerol + CoA [RHEA:43676]
  1'-[1,2-di-(9Z,12Z-octadecadienoyl)-sn-glycero-3-phospho]-3'-[1-(9Z,12Z-octadecadienoyl)-sn-glycero-3-phospho]-glycerol + hexadecanoyl-CoA = 1'-[1,2-di-(9Z,12Z-octadecadienoyl)-sn-glycero-3-phospho]-3'-[1-(9Z,12Z-octadecadienoyl)-2-hexadecanoyl-sn-glycero-3-phospho]-glycerol + CoA [RHEA:43680]
  1'-[1,2-di-(9Z,12Z-octadecadienoyl)-sn-glycero-3-phospho]-3'-[1-(9Z,12Z-octadecadienoyl)-sn-glycero-3-phospho]-glycerol + (9Z,12Z)-octadecadienoyl-CoA = 1',3'-bis-[1,2-di-(9Z,12Z-octadecadienoyl)-sn-glycero-3-phospho]-glycerol + CoA [RHEA:43672]
Member: enoyl-CoA hydratase (EC 4.2.1.17); long-chain-3-hydroxyacyl-CoA dehydrogenase (EC 1.1.1.211). Genes: ENSDLAG00005015355.2 (A0A8C4HAQ1)
  a (3S)-3-hydroxyacyl-CoA = a (2E)-enoyl-CoA + H2O [RHEA:16105]
  a 4-saturated-(3S)-3-hydroxyacyl-CoA = a (3E)-enoyl-CoA + H2O [RHEA:20724]
  (3S)-hydroxyhexadecanoyl-CoA + NAD(+) = 3-oxohexadecanoyl-CoA + NADH + H(+) [RHEA:31159]
  (3S)-hydroxydecanoyl-CoA + NAD(+) = 3-oxodecanoyl-CoA + NADH + H(+) [RHEA:31187]
  (3S)-hydroxyoctanoyl-CoA + NAD(+) = 3-oxooctanoyl-CoA + NADH + H(+) [RHEA:31195]
  (3S)-hydroxyhexadecanoyl-CoA = (2E)-hexadecenoyl-CoA + H2O [RHEA:31163]
  (3S)-hydroxytetradecanoyl-CoA + NAD(+) = 3-oxotetradecanoyl-CoA + NADH + H(+) [RHEA:31167]
  (3S)-3-hydroxydodecanoyl-CoA + NAD(+) = 3-oxododecanoyl-CoA + NADH + H(+) [RHEA:31179]
  (3S)-hydroxyoctanoyl-CoA = (2E)-octenoyl-CoA + H2O [RHEA:31199]
  (3S)-3-hydroxydodecanoyl-CoA = (2E)-dodecenoyl-CoA + H2O [RHEA:31075]
  1'-[1,2-di-(9Z,12Z-octadecadienoyl)-sn-glycero-3-phospho]-3'-[1-(9Z,12Z-octadecadienoyl)-sn-glycero-3-phospho]-glycerol + (9Z,12Z)-octadecadienoyl-CoA = 1',3'-bis-[1,2-di-(9Z,12Z-octadecadienoyl)-sn-glycero-3-phospho]-glycerol + CoA [RHEA:43672]
  1'-[1,2-di-(9Z,12Z-octadecadienoyl)-sn-glycero-3-phospho]-3'-[1-(9Z,12Z-octadecadienoyl)-sn-glycero-3-phospho]-glycerol + hexadecanoyl-CoA = 1'-[1,2-di-(9Z,12Z-octadecadienoyl)-sn-glycero-3-phospho]-3'-[1-(9Z,12Z-octadecadienoyl)-2-hexadecanoyl-sn-glycero-3-phospho]-glycerol + CoA [RHEA:43680]
  1'-[1,2-di-(9Z,12Z-octadecadienoyl)-sn-glycero-3-phospho]-3'-[1-(9Z,12Z-octadecadienoyl)-sn-glycero-3-phospho]-glycerol + (9Z)-octadecenoyl-CoA = 1'-[1,2-di-(9Z,12Z-octadecadienoyl)-sn-glycero-3-phospho]-3'-[1-(9Z,12Z-octadecadienoyl)-2-(9Z-octadecenoyl)-sn-glycero-3-phospho]-glycerol + CoA [RHEA:43676]
  a long-chain (3S)-3-hydroxy fatty acyl-CoA + NAD(+) = a long-chain 3-oxo-fatty acyl-CoA + NADH + H(+) [RHEA:52656]
Member: enoyl-CoA hydratase (EC 4.2.1.17); long-chain-3-hydroxyacyl-CoA dehydrogenase (EC 1.1.1.211). Genes: ENSDLAG00005015355.2 (A0A8C4NQ40)
  a (3S)-3-hydroxyacyl-CoA = a (2E)-enoyl-CoA + H2O [RHEA:16105]
  a 4-saturated-(3S)-3-hydroxyacyl-CoA = a (3E)-enoyl-CoA + H2O [RHEA:20724]
  (3S)-hydroxyhexadecanoyl-CoA + NAD(+) = 3-oxohexadecanoyl-CoA + NADH + H(+) [RHEA:31159]
  (3S)-hydroxydecanoyl-CoA + NAD(+) = 3-oxodecanoyl-CoA + NADH + H(+) [RHEA:31187]
  (3S)-hydroxyoctanoyl-CoA + NAD(+) = 3-oxooctanoyl-CoA + NADH + H(+) [RHEA:31195]
  (3S)-hydroxyhexadecanoyl-CoA = (2E)-hexadecenoyl-CoA + H2O [RHEA:31163]
  (3S)-3-hydroxydodecanoyl-CoA + NAD(+) = 3-oxododecanoyl-CoA + NADH + H(+) [RHEA:31179]
  (3S)-3-hydroxydodecanoyl-CoA = (2E)-dodecenoyl-CoA + H2O [RHEA:31075]
  (3S)-hydroxyoctanoyl-CoA = (2E)-octenoyl-CoA + H2O [RHEA:31199]
  (3S)-hydroxytetradecanoyl-CoA + NAD(+) = 3-oxotetradecanoyl-CoA + NADH + H(+) [RHEA:31167]
  a long-chain (3S)-3-hydroxy fatty acyl-CoA + NAD(+) = a long-chain 3-oxo-fatty acyl-CoA + NADH + H(+) [RHEA:52656]
  1'-[1,2-di-(9Z,12Z-octadecadienoyl)-sn-glycero-3-phospho]-3'-[1-(9Z,12Z-octadecadienoyl)-sn-glycero-3-phospho]-glycerol + (9Z,12Z)-octadecadienoyl-CoA = 1',3'-bis-[1,2-di-(9Z,12Z-octadecadienoyl)-sn-glycero-3-phospho]-glycerol + CoA [RHEA:43672]
  1'-[1,2-di-(9Z,12Z-octadecadienoyl)-sn-glycero-3-phospho]-3'-[1-(9Z,12Z-octadecadienoyl)-sn-glycero-3-phospho]-glycerol + (9Z)-octadecenoyl-CoA = 1'-[1,2-di-(9Z,12Z-octadecadienoyl)-sn-glycero-3-phospho]-3'-[1-(9Z,12Z-octadecadienoyl)-2-(9Z-octadecenoyl)-sn-glycero-3-phospho]-glycerol + CoA [RHEA:43676]
  1'-[1,2-di-(9Z,12Z-octadecadienoyl)-sn-glycero-3-phospho]-3'-[1-(9Z,12Z-octadecadienoyl)-sn-glycero-3-phospho]-glycerol + hexadecanoyl-CoA = 1'-[1,2-di-(9Z,12Z-octadecadienoyl)-sn-glycero-3-phospho]-3'-[1-(9Z,12Z-octadecadienoyl)-2-hexadecanoyl-sn-glycero-3-phospho]-glycerol + CoA [RHEA:43680]
Member: enoyl-CoA hydratase (EC 4.2.1.17); long-chain-3-hydroxyacyl-CoA dehydrogenase (EC 1.1.1.211). Genes: ENSDLAG00005015355.2 (A0A8C4H9E3)
  a (3S)-3-hydroxyacyl-CoA = a (2E)-enoyl-CoA + H2O [RHEA:16105]
  a 4-saturated-(3S)-3-hydroxyacyl-CoA = a (3E)-enoyl-CoA + H2O [RHEA:20724]
  (3S)-hydroxyhexadecanoyl-CoA + NAD(+) = 3-oxohexadecanoyl-CoA + NADH + H(+) [RHEA:31159]
  (3S)-hydroxydecanoyl-CoA + NAD(+) = 3-oxodecanoyl-CoA + NADH + H(+) [RHEA:31187]
  (3S)-hydroxyoctanoyl-CoA + NAD(+) = 3-oxooctanoyl-CoA + NADH + H(+) [RHEA:31195]
  (3S)-hydroxyhexadecanoyl-CoA = (2E)-hexadecenoyl-CoA + H2O [RHEA:31163]
  (3S)-hydroxyoctanoyl-CoA = (2E)-octenoyl-CoA + H2O [RHEA:31199]
  (3S)-hydroxytetradecanoyl-CoA + NAD(+) = 3-oxotetradecanoyl-CoA + NADH + H(+) [RHEA:31167]
  (3S)-3-hydroxydodecanoyl-CoA + NAD(+) = 3-oxododecanoyl-CoA + NADH + H(+) [RHEA:31179]
  (3S)-3-hydroxydodecanoyl-CoA = (2E)-dodecenoyl-CoA + H2O [RHEA:31075]
  1'-[1,2-di-(9Z,12Z-octadecadienoyl)-sn-glycero-3-phospho]-3'-[1-(9Z,12Z-octadecadienoyl)-sn-glycero-3-phospho]-glycerol + (9Z)-octadecenoyl-CoA = 1'-[1,2-di-(9Z,12Z-octadecadienoyl)-sn-glycero-3-phospho]-3'-[1-(9Z,12Z-octadecadienoyl)-2-(9Z-octadecenoyl)-sn-glycero-3-phospho]-glycerol + CoA [RHEA:43676]
  1'-[1,2-di-(9Z,12Z-octadecadienoyl)-sn-glycero-3-phospho]-3'-[1-(9Z,12Z-octadecadienoyl)-sn-glycero-3-phospho]-glycerol + hexadecanoyl-CoA = 1'-[1,2-di-(9Z,12Z-octadecadienoyl)-sn-glycero-3-phospho]-3'-[1-(9Z,12Z-octadecadienoyl)-2-hexadecanoyl-sn-glycero-3-phospho]-glycerol + CoA [RHEA:43680]
  1'-[1,2-di-(9Z,12Z-octadecadienoyl)-sn-glycero-3-phospho]-3'-[1-(9Z,12Z-octadecadienoyl)-sn-glycero-3-phospho]-glycerol + (9Z,12Z)-octadecadienoyl-CoA = 1',3'-bis-[1,2-di-(9Z,12Z-octadecadienoyl)-sn-glycero-3-phospho]-glycerol + CoA [RHEA:43672]
  a long-chain (3S)-3-hydroxy fatty acyl-CoA + NAD(+) = a long-chain 3-oxo-fatty acyl-CoA + NADH + H(+) [RHEA:52656]
Member: enoyl-CoA hydratase (EC 4.2.1.17); long-chain-3-hydroxyacyl-CoA dehydrogenase (EC 1.1.1.211). Genes: ENSDLAG00005015355.2 (A0A8C4HAW6)
  a (3S)-3-hydroxyacyl-CoA = a (2E)-enoyl-CoA + H2O [RHEA:16105]
  a 4-saturated-(3S)-3-hydroxyacyl-CoA = a (3E)-enoyl-CoA + H2O [RHEA:20724]
  (3S)-hydroxyhexadecanoyl-CoA + NAD(+) = 3-oxohexadecanoyl-CoA + NADH + H(+) [RHEA:31159]
  (3S)-hydroxydecanoyl-CoA + NAD(+) = 3-oxodecanoyl-CoA + NADH + H(+) [RHEA:31187]
  (3S)-hydroxyoctanoyl-CoA + NAD(+) = 3-oxooctanoyl-CoA + NADH + H(+) [RHEA:31195]
  (3S)-hydroxyhexadecanoyl-CoA = (2E)-hexadecenoyl-CoA + H2O [RHEA:31163]
  (3S)-hydroxyoctanoyl-CoA = (2E)-octenoyl-CoA + H2O [RHEA:31199]
  (3S)-3-hydroxydodecanoyl-CoA + NAD(+) = 3-oxododecanoyl-CoA + NADH + H(+) [RHEA:31179]
  (3S)-3-hydroxydodecanoyl-CoA = (2E)-dodecenoyl-CoA + H2O [RHEA:31075]
  (3S)-hydroxytetradecanoyl-CoA + NAD(+) = 3-oxotetradecanoyl-CoA + NADH + H(+) [RHEA:31167]
  1'-[1,2-di-(9Z,12Z-octadecadienoyl)-sn-glycero-3-phospho]-3'-[1-(9Z,12Z-octadecadienoyl)-sn-glycero-3-phospho]-glycerol + hexadecanoyl-CoA = 1'-[1,2-di-(9Z,12Z-octadecadienoyl)-sn-glycero-3-phospho]-3'-[1-(9Z,12Z-octadecadienoyl)-2-hexadecanoyl-sn-glycero-3-phospho]-glycerol + CoA [RHEA:43680]
  a long-chain (3S)-3-hydroxy fatty acyl-CoA + NAD(+) = a long-chain 3-oxo-fatty acyl-CoA + NADH + H(+) [RHEA:52656]
  1'-[1,2-di-(9Z,12Z-octadecadienoyl)-sn-glycero-3-phospho]-3'-[1-(9Z,12Z-octadecadienoyl)-sn-glycero-3-phospho]-glycerol + (9Z)-octadecenoyl-CoA = 1'-[1,2-di-(9Z,12Z-octadecadienoyl)-sn-glycero-3-phospho]-3'-[1-(9Z,12Z-octadecadienoyl)-2-(9Z-octadecenoyl)-sn-glycero-3-phospho]-glycerol + CoA [RHEA:43676]
  1'-[1,2-di-(9Z,12Z-octadecadienoyl)-sn-glycero-3-phospho]-3'-[1-(9Z,12Z-octadecadienoyl)-sn-glycero-3-phospho]-glycerol + (9Z,12Z)-octadecadienoyl-CoA = 1',3'-bis-[1,2-di-(9Z,12Z-octadecadienoyl)-sn-glycero-3-phospho]-glycerol + CoA [RHEA:43672]
Member: carnitine O-octanoyltransferase (EC 2.3.1.137). Genes: ENSDLAG00005022793.2 (A0A8C4I5S9), ENSDLAG00005029636.1 (A0A8C4I8A8)
  octanoyl-CoA + (R)-carnitine = O-octanoyl-(R)-carnitine + CoA [RHEA:17177]
  4,8-dimethylnonanoyl-CoA + (R)-carnitine = O-4,8-dimethylnonanoyl-(R)-carnitine + CoA [RHEA:44860]
Member. Genes: ENSDLAG00005015355.2 (A0A8C4H9N6)
  (3S)-hydroxyhexadecanoyl-CoA + NAD(+) = 3-oxohexadecanoyl-CoA + NADH + H(+) [RHEA:31159]
  (3S)-hydroxydecanoyl-CoA + NAD(+) = 3-oxodecanoyl-CoA + NADH + H(+) [RHEA:31187]
  (3S)-hydroxyhexadecanoyl-CoA = (2E)-hexadecenoyl-CoA + H2O [RHEA:31163]
Member. Genes: chata (A0A8C4EAU6)
  4,8-dimethylnonanoyl-CoA + (R)-carnitine = O-4,8-dimethylnonanoyl-(R)-carnitine + CoA [RHEA:44860]
Member. Genes: ech1 (A0A8C4DRG5)
  (3E,5Z,8Z,11Z,14Z)-eicosapentaenoyl-CoA = (2E,4E,8Z,11Z,14Z)-eicosapentaenoyl-CoA [RHEA:45224]
  (3E,5Z)-octadienoyl-CoA = (2E,4E)-octadienoyl-CoA [RHEA:45244]
Other members. Genes: LOC127373241 (A0A8C4F3F6), hsd17b4 (A0A8C4I2R2)
